# Glutathione metabolism - Desulfobacula toluolica
KEGG pathway dto00480
Organism: Desulfobacula toluolica (Prokaryotes > Bacteria > Thermodesulfobacteriota > Desulfobacula)
Projected from a reference pathway through KEGG orthologs, so not all of it need apply to this organism.
Class: Metabolism > Metabolism of other amino acids

Reactions
- Cys-Gly => Glycine + L-Cysteine. Cys-Gly + H2O <=> L-Cysteine + Glycine (R00899, EC 3.4.11.2). Catalysed by aminopeptidase N: pepN (TOL2_C23380).
- R-S-Cysteinylglycine => S-Substituted L-cysteine + Glycine. R-S-Cysteinylglycine + H2O <=> S-Substituted L-cysteine + Glycine (R04951, EC 3.4.11.2). Catalysed by aminopeptidase N: pepN.
- NADP+ => NADPH. Isocitrate + NADP+ <=> 2-Oxoglutarate + CO2 + NADPH + H+ (R00267, EC 1.1.1.42). Catalysed by isocitrate dehydrogenase: icd (TOL2_C02380).
- Putrescine => Spermidine. S-Adenosylmethioninamine + Putrescine <=> 5'-Methylthioadenosine + Spermidine (R01920, EC 2.5.1.16). Catalysed by spermidine synthase: speE (TOL2_C03120), speE2 (TOL2_C19150).
- Cadaverine => Aminopropylcadaverine. S-Adenosylmethioninamine + Cadaverine <=> 5'-Methylthioadenosine + Aminopropylcadaverine (R08359, EC 2.5.1.16). Catalysed by spermidine synthase: speE, speE2.
